Gut microbiome atlas model msp_1063c: Ubiquinone and other terpenoid-quinone biosynthesis
Organism: Peptostreptococcus sp. MV1 (metagenomic species pangenome msp_1063c)
9 reactions.
The model file names no subsystems; reactions are grouped by the subsystem or pathway that their identifiers have in BiGG, VMH, KEGG or MetaCyc, so a group may be only a fragment of its pathway.

- 2-Oxoglutarate + L-Tyrosine ⇌ L-Glutamate + p-hydroxyphenylpyruvate in the cytosol. L-Tyrosine:2-oxoglutarate aminotransferase (EC 2.6.1.1, 2.6.1.1, 2.6.1.9, 2.6.1.5, 2.6.1.57, 2.6.1.9), no gene assigned.
- S-Adenosyl-L-methionine + 2-Octaprenyl-6-hydroxyphenol → S-Adenosyl-homocysteine + H+ + 2-Octaprenyl-6-methoxyphenol in the cytosol. 2-octaprenyl-6-hydroxyphenol methylase (EC 2.1.1.64), no gene assigned.
- S-Adenosyl-L-methionine + 2-Octaprenyl-3-methyl-5-hydroxy-6-methoxy-1,4-benzoquinone ⇌ S-Adenosyl-homocysteine + Ubiquinone-8 in the cytosol. 3-demethylubiquinone-9 3-o-methyltransferase (EC 2.1.1.64), no gene assigned.
- S-Adenosyl-L-methionine + 3-Polyprenylcatechol ⇌ S-Adenosyl-homocysteine + 2-Polyprenyl-6-methoxyphenol in the cytosol. S-adenosyl-L-methionine:3-polyprenylcatechol 1-O-methyltransferase (EC 2.1.1.-), no gene assigned.
- S-Adenosyl-L-methionine + 2-Octaprenyl-6-methoxy-1,4-benzoquinone → S-Adenosyl-homocysteine + H+ + 2-Octaprenyl-3-methyl-6-methoxy-1,4-benzoquinone in the cytosol. rxn03397 (EC 2.1.1.-), no gene assigned.
- 1-4-Dihydroxy-2-naphthoate + Phytyl diphosphate → CO2 + PPi + H+ + Demethylphylloquinone in the cytosol. rxn04673 (EC 2.5.1.-), no gene assigned.
- S-Adenosyl-L-methionine + Demethylphylloquinone → S-Adenosyl-homocysteine + H+ + Vitamin K1 in the cytosol. rxn04674 (EC 2.1.1.-), no gene assigned.
- S-Adenosyl-L-methionine + H+ + 2dmmq7 → S-Adenosyl-homocysteine + mql7 in the cytosol. s-adenosylmethione:2-demethylmenaquinol methyltransferase (EC 2.1.1.-), no gene assigned.
- 2-Succinyl-5-enolpyruvyl-6-hydroxy-3-cyclohexene-1-carboxylate → Pyruvate + SHCHC in the cytosol. 2-succinyl-6-hydroxy-2,4-cyclohexadiene-1-carboxylate synthase (EC 4.2.99.20), no gene assigned.